A KEGG organism pathway
Organism: Shinella oryzae (Prokaryotes > Bacteria > Alphaproteobacteria > Shinella)
The steps and any description are KEGG's general ones. This genome's genes are matched to them by orthology.

## Reactions
  Succinate + Quinone => Fumarate + Hydroquinone. Quinone + Succinate <=> Hydroquinone + Fumarate (R02164, EC 1.3.5.1). Catalysed by succinate dehydrogenase flavoprotein subunit: sdhA (K6301_13670); succinate dehydrogenase iron-sulfur subunit: K6301_13665; succinate dehydrogenase cytochrome b subunit: sdhC (K6301_13680); succinate dehydrogenase membrane anchor subunit: sdhD (K6301_13675).
  Ubiquinone + NADH + H+ => Ubiquinol + NAD+. Ubiquinone + NADH + H+ + 4 H+ <=> Ubiquinol + NAD+ + 4 H+ (R11945, EC 7.1.1.2). Catalysed by NADH-quinone oxidoreductase subunit A: K6301_05405; NADH-quinone oxidoreductase subunit B: K6301_05410; NADH-quinone oxidoreductase subunit C: K6301_05415; NADH-quinone oxidoreductase subunit D: K6301_05425; NADH-quinone oxidoreductase subunit E: K6301_05435, K6301_05445; NADH-quinone oxidoreductase subunit F: nuoF (K6301_05440); NADH-quinone oxidoreductase subunit G: nuoG (K6301_05450); NADH-quinone oxidoreductase subunit H: nuoH (K6301_05455); NADH-quinone oxidoreductase subunit I: nuoI (K6301_05460); NADH-quinone oxidoreductase subunit J: K6301_05465; NADH-quinone oxidoreductase subunit K: nuoK (K6301_05470); NADH-quinone oxidoreductase subunit L: nuoL (K6301_05475); NADH-quinone oxidoreductase subunit M: K6301_05480; NADH-quinone oxidoreductase subunit N: nuoN (K6301_05485).

## Other genes on the map
  K6301_20825: NAD(P)/FAD-dependent oxidoreductase [K03885; EC 1.6.5.9]
  petA (K6301_10230): ubiquinol-cytochrome c reductase iron-sulfur subunit [K00411; EC 7.1.1.8]
  K6301_10225: cytochrome b N-terminal domain-containing protein [K00412]
  K6301_10220: cytochrome c1 [K00413]
  K6301_02830: heme o synthase [K02257; EC 2.5.1.141]
  cyoD (K6301_02055): cytochrome o ubiquinol oxidase subunit IV [K02300]
  K6301_02845: cytochrome c oxidase subunit 3 [K02276; EC 7.1.1.9]
  ctaD (K6301_02825): cytochrome c oxidase subunit I [K02274; EC 7.1.1.9]
  ctaD (K6301_18620): cytochrome c oxidase subunit I [K15408; EC 7.1.1.9]
  coxB (K6301_02820): cytochrome c oxidase subunit II [K02275; EC 7.1.1.9]
  K6301_02840: cytochrome c oxidase assembly protein [K02258]
  K6301_05140: COX15/CtaA family protein [K02259; EC 1.17.99.9]
  ccoN (K6301_08480): cytochrome-c oxidase, cbb3-type subunit I [K00404; EC 7.1.1.9]
  ccoO (K6301_08475): cytochrome-c oxidase, cbb3-type subunit II [K00405]
  K6301_08470: CcoQ/FixQ family Cbb3-type cytochrome c oxidase assembly chaperone [K00407]
  ccoP (K6301_08465): cytochrome-c oxidase, cbb3-type subunit III [K00406]
  coxB (K6301_18615): cytochrome c oxidase subunit II [K02826; EC 7.1.1.5]
  cyoC (K6301_02050): cytochrome o ubiquinol oxidase subunit III [K02299]
  cyoB (K6301_02045): cytochrome o ubiquinol oxidase subunit I [K02298; EC 7.1.1.3]
  cyoA (K6301_02040): ubiquinol oxidase subunit II [K02297; EC 7.1.1.3]
  K6301_01075: cytochrome ubiquinol oxidase subunit I [K00425; EC 7.1.1.7]
  cydB (K6301_01080): cytochrome d ubiquinol oxidase subunit II [K00426; EC 7.1.1.7]
  K6301_01175: cytochrome c family protein [K08738]
  K6301_10465: cytochrome c family protein [K08738]
  K6301_21145: cytochrome c family protein [K08738]
  atpA (K6301_13565): F0F1 ATP synthase subunit alpha [K02111; EC 7.1.2.2, 7.2.2.1]
  atpD (K6301_13555): F0F1 ATP synthase subunit beta [K02112; EC 7.1.2.2, 7.2.2.1]
  K6301_13560: F0F1 ATP synthase subunit gamma [K02115]
  K6301_13570: F0F1 ATP synthase subunit delta [K02113]
  K6301_13550: F0F1 ATP synthase subunit epsilon [K02114]
  K6301_02545: F0F1 ATP synthase subunit A [K02108]
  K6301_02555: F0F1 ATP synthase subunit B [K02109]
  K6301_02560: F0F1 ATP synthase subunit B [K02109]
  K6301_02550: F0F1 ATP synthase subunit C [K02110]
  ppa (K6301_13755): inorganic diphosphatase [K01507; EC 3.6.1.1]
  K6301_03410: RNA degradosome polyphosphate kinase [K00937; EC 2.7.4.1]
  ppk2 (K6301_00710): polyphosphate kinase 2 [K22468; EC 2.7.4.34]
  ppk2 (K6301_18040): polyphosphate kinase 2 [K22468; EC 2.7.4.34]

## Compounds on the reference map, across all species
H2O; ATP; NAD+; NADH; Oxygen; ADP; Orthophosphate; Diphosphate; Succinate; H+; Fumarate; Triphosphate

The pathway described above: Oxidative phosphorylation - Shinella oryzae
KEGG pathway soj00190
Class: Metabolism > Energy metabolism

## Modules complete in this genome
  Cytochrome c oxidase, cbb3-type (M00156)
  NADH:quinone oxidoreductase, prokaryotes (M00144)
  Succinate dehydrogenase, prokaryotes (M00149)
  Cytochrome bc1 complex respiratory unit (M00151)
  Cytochrome c oxidase, prokaryotes (M00155)
  Cytochrome o ubiquinol oxidase (M00417)
  F-type ATPase, prokaryotes and chloroplasts (M00157)
